Organism: Parambassis ranga. Proteins placed by automatic annotation (unreviewed entries).

Sub-pathway: protoheme from protoporphyrin-IX
Step 1 of 1: protoporphyrin ferrochelatase (EC 4.98.1.1). Genes: fech (A0A6P7J963)
  heme b + 2 H(+) = protoporphyrin IX + Fe(2+) [RHEA:22584]

Pathway: protoheme biosynthesis (porphyrin-containing compound metabolism) in Parambassis ranga.
